L-tyrosine biosynthesis III

Organism: Zea mays CML52
Source: MaizeGDB_E2P2_CML52 E2P2 pathway table (computationally predicted pathway/genome database)

Steps:
1. chorismate => prephenate (EC 5.4.99.5; CHORISMATEMUT-RXN)
   enzyme: chorismate mutase, encoded by Zm00019ab143620, Zm00019ab169530, Zm00019ab223810, Zm00019ab357870
2. prephenate + L-aspartate <=> L-arogenate + oxaloacetate (EC 2.6.1.78; PREPHENATE-ASP-TRANSAMINE-RXN)
   no enzyme is linked to this step in the database
3. prephenate + L-glutamate <=> L-arogenate + 2-oxoglutarate (EC 2.6.1.79; PREPHENATE-TRANSAMINE-RXN)
   no enzyme is linked to this step in the database
   follows step 1
4. L-arogenate + NAD+ => L-tyrosine + CO2 + NADH (EC 1.3.1.43; CYCLOHEXADIENYL-DEHYDROGENASE-RXN)
   enzyme: arogenate dehydrogenase, encoded by Zm00019ab217070, Zm00019ab217100, Zm00019ab262230
   follows step 2

Genes (7): Zm00019ab143620, Zm00019ab169530, Zm00019ab223810, Zm00019ab357870, Zm00019ab217070, Zm00019ab217100, Zm00019ab262230

Identifier: PWY-6120
Pathway class: L-tyrosine Biosynthesis
Expected taxonomic range: Embryophyta; Fungi; Bacteria
References: PMID 12354106, 4206476, 4379953, 15171683, 2590341

Summary (from the reference record of this pathway):
General Background The three aromatic amino acids, L-tryptophan, L-tyrosine, and L-phenylalanine, derived from the common precursor chorismate, are constituents of proteins, and precursors of many plant secondary metabolites. Two steps are required for conversion of prephenate to L-tyrosine: a dehydrogenation/decarboxylation and a transamination. Two possible routes for this conversion are known. In the route described in tyrosine biosynthesis I the decarboxylation occurs first, resulting in the intermediate 4-hydroxyphenylpyruvate, followed by a transamination to L-tyrosine. In the second route, described here, transamination occurs first, resulting in formation of L-arogenate, which is subsequently decarboxylated to L-tyrosine. While the first route has been confirmed in many microorganisms, including E.coli and yeast, some other bacteria, including cyanobacteria, as well as many plants, employ the arogenate route [PMID 4206476, 3298985]. The two routes have been reported to co-exist in many microorganisms. In addition, the 4-hydroxyphenylpyruvate route cannot be completely ruled out for plants based on these facts: 1) early studies detected prephenate dehydrogenase activity in mung bean shoots [PMID 4379953]. 2) the Arabidopsis arogenate dehydrogenase TyrAAT2 presents a weak prephenate dehydrogenase activity [PMID 12354106], even though the high Km for prephenate and low specific activity of prephenate dehydrogenase reaction indicates the reaction is unlikely physiologically significant. Two types of arogenate dehydrogenase are known, that utilze either NADP+ or NAD+. These two types are described by the pathways tyrosine biosynthesis II and tyrosine biosynthesis III, respectively. About This Pathway The two key reactions in this pathway are catalyzed by the enzymes prephenate aminotransferase and arogenate dehydrogenase, respectively. Arogenate is the branch-point and the immediate precursor for the synthesis of both tyrosine and phenylalanine. Arogenate dehydrogenase is the key enzyme channeling arogenate towards tyrosine synthesis. Its activity is strongly feedback inhibited by tyrosine. The Arabidopsis arogenate dehydrogenase [PMID 12354106], as well as the enzyme from the cyanobacterium Synechocystis sp. PCC 6803 [PMID 15171683], are strictly NADP-dependent (see tyrosine biosynthesis II). The enzymes from maize and the actinobacterium Actinoplanes missouriensis [PMID 2590341] are strictly NAD-dependent.
